Oxidative phosphorylation in Thermomonas carbonis

Class: Energy metabolism. Proteins placed by automatic annotation (unreviewed entries).

Member: cytochrome-c oxidase (EC 7.1.1.9). Genes: ctaD (H9L16_03860, A0A7G9SSC7)
  4 Fe(II)-[cytochrome c] + O2 + 8 H(+)(in) = 4 Fe(III)-[cytochrome c] + 2 H2O + 4 H(+)(out) [RHEA:11436]
Other members. Genes: ccoP (H9L16_00075, A0A7G9SQH1)
